Organism: Oryza sativa Japonica Group
Source: MapMan bin assignment (MapMan store resource 541)

Biosynthesis (19):
- LOC107275476 (probable indole-3-pyruvate monooxygenase YUCCA10)
- LOC107275580 (probable indole-3-pyruvate monooxygenase YUCCA10)
- LOC107275929 (indole-3-pyruvate monooxygenase YUCCA2)
- LOC107275993 (probable indole-3-pyruvate monooxygenase YUCCA10)
- LOC4325177 (probable indole-3-pyruvate monooxygenase YUCCA10)
- LOC4325178 (probable indole-3-pyruvate monooxygenase YUCCA10)
- LOC4325198 (tryptophan aminotransferase-related protein 2-like)
- LOC4326734 (indole-3-pyruvate monooxygenase YUCCA4-like)
- LOC4331709 (indole-3-pyruvate monooxygenase YUCCA8)
- LOC4334956 (amidase 1-like)
- LOC4334958 (amidase 1-like)
- LOC4334994 (probable indole-3-pyruvate monooxygenase YUCCA5)
- LOC4337930 (tryptophan aminotransferase-related protein 1-like)
- LOC4343079 (probable indole-3-pyruvate monooxygenase YUCCA5)
- LOC4351695 (probable indole-3-pyruvate monooxygenase YUCCA11)
- LOC4352328 (indole-3-pyruvate monooxygenase YUCCA1-like)
- LOC9267047 (indole-3-pyruvate monooxygenase YUCCA2)
- LOC9269185 (probable indole-3-pyruvate monooxygenase YUCCA4)
- LOC_Os01g25470

Perception and signal transduction (44):
LOC4334069, LOC4334431, LOC4339365, TPR3, LOC4327709, LOC4340939, LOC4326957, LOC9272441, LOC4342573, LOC4340245, LOC4350099, LOC9270361, LOC4337827, LOC4333512, LOC4325515, LOC4350590, LOC_Os06g24850, LOC4326541, LOC4344471, LOC4323871, LOC4335696, LOC4347643, LOC4339588, LOC4350100, LOC4333511,
LOC4328265, LOC4331061, LOC4330795, LOC4328796, LOC4331880, LOC4337971, LOC4337243, LOC_Os11g11420, LOC4330571, LOC4338160, LOC4341432, LOC4344728, LOC4352721, LOC4346065, LOC4331149, LOC4327919, LOC4352722, LOC4326775, LOC4325890

Conjugation and degradation (14):
LOC107276179, LOC107276275, LOC107276390, LOC4326893, LOC4327043, LOC4336150, LOC4337315, LOC4339234, LOC4340899, LOC4343785, LOC4349614, LOC4351330, LOC4351331, LOC9269489

Transport (26):
LOC4347809 LOC4341736 LOC4333549 LOC_Os12g33060 LOC4339130 LOC107277804 LOC4324368 LOC9270681 LOC4347808 LOC4326565 LOC4352785 LOC4325577 LOC4340580 LOC4351432 LOC4344852 PIN1A LOC4327129 LOC4336042 LOC4327533 LOC9272362 LOC4346116 LOC4342978 LOC4347506 LOC4346497 LOC4327495
LOC4349716

MapMan bin: Phytohormone action > auxin
Identifier: 11.2
Parent bin: Phytohormone action
Child terms with annotated genes: Phytohormone action > auxin > biosynthesis (19); Phytohormone action > auxin > perception and signal transduction (44); Phytohormone action > auxin > conjugation and degradation (14); Phytohormone action > auxin > transport (26)
